# Flagellar assembly - Hirschia baltica
KEGG pathway hba02040
Organism: Hirschia baltica (Prokaryotes > Bacteria > Alphaproteobacteria > Hirschia)
Projected from a reference pathway through KEGG orthologs, so not all of it need apply to this organism.
Class: Cellular Processes > Cell motility

[Genes]
Hbal_0554: flagellar hook-basal body complex subunit FliE [K02408]
Hbal_2211: flagellar M-ring protein FliF [K02409]
Hbal_2212: flagellar motor switch protein FliG [K02410]
Hbal_2213: hypothetical protein [K02411]
Hbal_2221: ATPase, FliI/YscN family [K02412; EC 7.4.2.8]
Hbal_2220: hypothetical protein [K02413]
Hbal_0531: flagellar basal body-associated protein FliL [K02415]
Hbal_0532: flagellar motor switch protein FliM [K02416]
Hbal_2042: surface presentation of antigens (SPOA) protein [K02417]
Hbal_2214: flagellar motor switch protein FliN [K02417]
Hbal_0551: hypothetical protein [K02418]
Hbal_0550: flagellar biosynthetic protein FliP [K02419]
Hbal_0254: flagellar biosynthetic protein FliQ [K02420]
Hbal_0255: flagellar biosynthetic protein FliR [K02421]
Hbal_2216: flagellar biosynthesis protein FlhA [K02400]
Hbal_0256: flagellar biosynthetic protein FlhB [K02401]
Hbal_0528: flagella basal body P-ring formation protein FlgA [K02386]
Hbal_0552: flagellar basal-body rod protein FlgB [K02387]
Hbal_0553: flagellar basal-body rod protein FlgC [K02388]
Hbal_2208: flagellar hook capping protein [K02389]
Hbal_2209: protein of unknown function DUF1078 domain protein [K02390]
Hbal_0530: flagellar basal-body rod protein FlgF [K02391]
Hbal_0529: flagellar basal-body rod protein FlgG [K02392]
Hbal_0527: flagellar L-ring protein [K02393]
Hbal_0524: flagellar P-ring protein [K02394]
Hbal_0523: hypothetical protein [K02395]
Hbal_2205: flagellar hook-associated protein FlgK [K02396]
Hbal_2204: hypothetical protein [K02397]
Hbal_2317: flagellin domain protein [K02406]
Hbal_2319: flagellin domain protein [K02406]
Hbal_2327: flagellin domain protein [K02406]
Hbal_2328: flagellin domain protein [K02406]
Hbal_2329: flagellin domain protein [K02406]
Hbal_2330: flagellin domain protein [K02406]
Hbal_2935: chemotaxis MotA protein [K02556]
Hbal_1355: OmpA/MotB domain protein [K02557]
Hbal_1120: RNA polymerase, sigma 70 subunit, RpoD subfamily [K03086]
Hbal_0223: RNA polymerase, sigma 54 subunit, RpoN [K03092]
Hbal_2215: two component, sigma54 specific, transcriptional regulator, Fis family [K10943]

[Related pathways]
Bacterial chemotaxis; Bacterial secretion system
